EMBL GEMs Bosea vaviloviae Vaf18: Polyprenyl Metabolism
Organism: Bosea vaviloviae Vaf18
3 reactions and 2 genes.
The model file names no subsystems; reactions are grouped by the subsystem or pathway that their identifiers have in BiGG, VMH, KEGG or MetaCyc, so a group may be only a fragment of its pathway.

- Farnesyl diphosphate + 7 Isopentenyl diphosphate => 7 Diphosphate + All trans Decaprenyl diphosphate in the cytosol. Decaprenyl synthase (EC 2.5.1.91), encoded by WP_069691666.1.
- Isopentenyl diphosphate + All trans Decaprenyl diphosphate => Diphosphate + Undecaprenyl diphosphate in the cytosol. Undecaprenyl-diphosphate synthase, encoded by WP_069691666.1.
- 2-C-methyl-D-erythritol 2,4-cyclodiphosphate + H+ => 1-hydroxy-2-methyl-2-(E)-butenyl 4-diphosphate + H2O in the cytosol. 2C-methyl-D-erythritol 2,4 cyclodiphosphate dehydratase, encoded by WP_069688827.1.